L-lysine biosynthesis via DAP pathway in Facklamia miroungae

Class: Amino-acid biosynthesis. Proteins placed by automatic annotation (unreviewed entries).

Sub-pathway: DL-2,6-diaminopimelate from (S)-tetrahydrodipicolinate
Step 1 of 1: diaminopimelate dehydrogenase (EC 1.4.1.16). Genes: SAMN05421791_101362 (A0A1G7PT40)
  meso-2,6-diaminopimelate + NADP(+) + H2O = (S)-2-amino-6-oxoheptanedioate + NH4(+) + NADPH + H(+) [RHEA:13561]
